EMBL GEMs Pseudomonas anguilliseptica DSM 12111: Sulfur metabolism
Organism: Pseudomonas anguilliseptica DSM 12111
4 reactions and 4 genes.
The model file names no subsystems; reactions are grouped by the subsystem or pathway that their identifiers have in BiGG, VMH, KEGG or MetaCyc, so a group may be only a fragment of its pathway.

1. Adenosine 5'-phosphosulfate reductase; (APSR), EC 1.8.4.10
   Adenosine 5'-phosphosulfate + Reduced thioredoxin -> AMP + 2 H+ + Sulfite + Oxidized thioredoxin  (cytosol)
   Genes: WP_090386825.1

2. Sulfite reductase (NADPH2) (SULRi), EC 1.8.1.2
   5 H+ + 3 Nicotinamide adenine dinucleotide phosphate - reduced + Sulfite -> 3 H2O + Hydrogen sulfide + 3 Nicotinamide adenine dinucleotide phosphate  (cytosol)
   Genes: WP_090381822.1 and WP_090386668.1

3. FMNH2 dependent monooxygenase (FDMOtau)
   Reduced FMN + O2 + Taurine -> Aminoacetaldehyde + FMN + H+ + H2O + Sulfite  (cytosol)

4. Aminoacetaldehyde oxidation (ALDD31)
   Aminoacetaldehyde + H2O + Nicotinamide adenine dinucleotide -> Glycine + 2 H+ + Nicotinamide adenine dinucleotide - reduced  (cytosol)
   Genes: WP_090375258.1

Genes: WP_090375258.1, WP_090386825.1, WP_090381822.1, WP_090386668.1